L-lysine degradation via saccharopine pathway in Siccibacter turicensis

Class: Amino-acid degradation. Proteins placed by automatic annotation (unreviewed entries).

Sub-pathway: glutaryl-CoA from L-lysine
Step 6 of 6: dihydrolipoyllysine-residue succinyltransferase (EC 2.3.1.61). Genes: C7G83_01830 (A0A2P8VPM7)
  N(6)-[(R)-dihydrolipoyl]-L-lysyl-[protein] + succinyl-CoA = N(6)-[(R)-S(8)-succinyldihydrolipoyl]-L-lysyl-[protein] + CoA [RHEA:15213]
